ABC transporters - Talaromyces marneffei
KEGG pathway tmf02010
Organism: Talaromyces marneffei (Eukaryotes > Fungi > Ascomycetes > Eurotiomycetes)
Projected from a reference pathway through KEGG orthologs, so not all of it need apply to this organism.
Class: Environmental Information Processing > Membrane transport

[Genes]
EYB26_006851: uncharacterized protein [K05657]
EYB26_001157: uncharacterized protein [K05658; EC 7.6.2.2]
EYB26_002834: uncharacterized protein [K05658; EC 7.6.2.2]
EYB26_004547: uncharacterized protein [K05658; EC 7.6.2.2]
EYB26_008030: uncharacterized protein [K05658; EC 7.6.2.2]
EYB26_008880: uncharacterized protein [K05658; EC 7.6.2.2]
EYB26_004043: uncharacterized protein [K05662]
EYB26_004445: uncharacterized protein [K05665; EC 7.6.2.3]
EYB26_008278: uncharacterized protein [K15628; EC 7.6.2.4]
EYB26_003287: uncharacterized protein [K05681]
EYB26_007892: uncharacterized protein [K05681]
EYB26_000229: uncharacterized protein [K05681]
EYB26_002494: uncharacterized protein [K08711]
EYB26_003833: uncharacterized protein [K08711]
EYB26_004401: uncharacterized protein [K08711]
EYB26_005891: uncharacterized protein [K08711]
EYB26_006445: uncharacterized protein [K08711]
EYB26_009487: uncharacterized protein [K08711]
EYB26_000549: uncharacterized protein [K08711]
EYB26_009678: uncharacterized protein [K08711]
